Peptidoglycan biosynthesis in Bacillus salacetis

Class: Cell wall biogenesis. Proteins placed by automatic annotation (unreviewed entries).

Member: D-alanine--D-alanine ligase (EC 6.3.2.4). Genes: ddl (D3H55_12725, A0A3A1QW90)
  2 D-alanine + ATP = D-alanyl-D-alanine + ADP + phosphate + H(+) [RHEA:11224]
Member: UDP-N-acetylmuramate dehydrogenase (EC 1.3.1.98). Genes: murB (D3H55_14705, A0A3A1QV93)
  UDP-N-acetyl-alpha-D-muramate + NADP(+) = UDP-N-acetyl-3-O-(1-carboxyvinyl)-alpha-D-glucosamine + NADPH + H(+) [RHEA:12248]
Member: glutamate racemase (EC 5.1.1.3). Genes: murI (D3H55_04000, A0A3A1R5S3)
  L-glutamate = D-glutamate [RHEA:12813]
Member: UDP-N-acetylmuramoyl-L-alanine--D-glutamate ligase (EC 6.3.2.9). Genes: murD (D3H55_05265, A0A3A1R615)
  UDP-N-acetyl-alpha-D-muramoyl-L-alanine + D-glutamate + ATP = UDP-N-acetyl-alpha-D-muramoyl-L-alanyl-D-glutamate + ADP + phosphate + H(+) [RHEA:16429]
Member: UDP-N-acetylglucosamine 1-carboxyvinyltransferase (EC 2.5.1.7). Genes: murA (D3H55_06580, A0A3A1R2I4), murA (D3H55_06755, A0A3A1R5Y8)
  phosphoenolpyruvate + UDP-N-acetyl-alpha-D-glucosamine = UDP-N-acetyl-3-O-(1-carboxyvinyl)-alpha-D-glucosamine + phosphate [RHEA:18681]
Member: UDP-N-acetylmuramate--L-alanine ligase (EC 6.3.2.8). Genes: murC (D3H55_07435, A0A3A1R6D2)
  UDP-N-acetyl-alpha-D-muramate + L-alanine + ATP = UDP-N-acetyl-alpha-D-muramoyl-L-alanine + ADP + phosphate + H(+) [RHEA:23372]
Member: UDP-N-acetylmuramoyl-L-alanyl-D-glutamate--2,6-diaminopimelate ligase (EC 6.3.2.13). Genes: murE (D3H55_05250, A0A3A1R2P5)
  UDP-N-acetyl-alpha-D-muramoyl-L-alanyl-D-glutamate + meso-2,6-diaminopimelate + ATP = UDP-N-acetyl-alpha-D-muramoyl-L-alanyl-gamma-D-glutamyl-meso-2,6-diaminopimelate + ADP + phosphate + H(+) [RHEA:23676]
Member: UDP-N-acetylmuramoyl-tripeptide--D-alanyl-D-alanine ligase (EC 6.3.2.10). Genes: murF (D3H55_12730, A0A3A1QY03)
  D-alanyl-D-alanine + UDP-N-acetyl-alpha-D-muramoyl-L-alanyl-gamma-D-glutamyl-meso-2,6-diaminopimelate + ATP = UDP-N-acetyl-alpha-D-muramoyl-L-alanyl-gamma-D-glutamyl-meso-2,6-diaminopimeloyl-D-alanyl-D-alanine + ADP + phosphate + H(+) [RHEA:28374]
Member: phospho-N-acetylmuramoyl-pentapeptide-transferase (EC 2.7.8.13). Genes: mraY (D3H55_05120, A0A3A1R4W4), mraY (D3H55_05260, A0A3A1R7Q1)
  UDP-N-acetyl-alpha-D-muramoyl-L-alanyl-gamma-D-glutamyl-meso-2,6-diaminopimeloyl-D-alanyl-D-alanine + di-trans,octa-cis-undecaprenyl phosphate = di-trans,octa-cis-undecaprenyl diphospho-N-acetyl-alpha-D-muramoyl-L-alanyl-D-glutamyl-meso-2,6-diaminopimeloyl-D-alanyl-D-alanine + UMP [RHEA:28386]
Member: undecaprenyldiphospho-muramoylpentapeptide beta-N-acetylglucosaminyltransferase (EC 2.4.1.227). Genes: murG (D3H55_08775, A0A3A1R0K2)
  di-trans,octa-cis-undecaprenyl diphospho-N-acetyl-alpha-D-muramoyl-L-alanyl-D-glutamyl-meso-2,6-diaminopimeloyl-D-alanyl-D-alanine + UDP-N-acetyl-alpha-D-glucosamine = di-trans,octa-cis-undecaprenyl diphospho-[N-acetyl-alpha-D-glucosaminyl-(1->4)]-N-acetyl-alpha-D-muramoyl-L-alanyl-D-glutamyl-meso-2,6-diaminopimeloyl-D-alanyl-D-alanine + UDP + H(+) [RHEA:31227]
Other members. Genes: D3H55_23030 (A0A3A1QLQ9), D3H55_21455 (A0A3A1QNE7), murE (D3H55_17210, A0A3A1QTT6), D3H55_15655 (A0A3A1QTU4), D3H55_16900 (A0A3A1QWB3), D3H55_11050 (A0A3A1QYC7), D3H55_10820 (A0A3A1R2P2), D3H55_05240 (A0A3A1R3L9), D3H55_05245 (A0A3A1R430), D3H55_03385 (A0A3A1R4H7), D3H55_06330 (A0A3A1R5Q2), D3H55_02930 (A0A3A1R672), amj (D3H55_04890, A0A3A1RA86)
